Organism: Arabidopsis thaliana
Source: MapMan bin assignment (MapMan store resource 532)

Component LFR (1):
- LFR (ARM repeat superfamily protein)

Component G2481-1 (1):
- G2484-1 (G2484-1 protein)

Component DSSP-related (4):
AT3G29385, AT5G07940, AT5G07970, AT5G07980

Component LUH (2):
LUG, LUH

MapMan bin: Chromatin organisation > nucleosome remodeling > SWI/SNF chromatin remodeling complexes > plant-specific components
Identifier: 12.4.1.3
Parent bin: Chromatin organisation > nucleosome remodeling > SWI/SNF chromatin remodeling complexes
Child terms with annotated genes: Chromatin organisation > nucleosome remodeling > SWI/SNF chromatin remodeling complexes > plant-specific components > component LFR (1); Chromatin organisation > nucleosome remodeling > SWI/SNF chromatin remodeling complexes > plant-specific components > component G2481-1 (1); Chromatin organisation > nucleosome remodeling > SWI/SNF chromatin remodeling complexes > plant-specific components > component DSSP-related (4); Chromatin organisation > nucleosome remodeling > SWI/SNF chromatin remodeling complexes > plant-specific components > component LUH (2)
